Regulon: Scf00039.g4593 targets (part 3 of 3)
Species: Utricularia gibba
Database: PlantRegMap
Method: promoter scan with the factor's binding motif, no further support

Genes with the motif in their promoter, continued:
Scf00196.g12201, Scf00233.g13378, Scf00947.g22886, Scf01458.g24853, Scf00039.g4575, Scf00055.g5832, ctg13038.g26885, Scf00210.g12663, Scf00351.g16064, Scf00415.g17284, Scf00720.g21120, Scf00146.g10480, Scf01406.g24736, Scf00090.g7953, Scf00491.g18558, Scf01659.g25191, Scf00217.g12905, Scf00701.g20948, Scf00428.g17487, Scf00368.g16409, Scf00060.g6165, Scf00064.g6453, Scf02278.g25751, Scf00101.g8515, Scf02020.g25573,
Scf00090.g7954, Scf00062.g6300, Scf00698.g20921, Scf00071.g6851, Scf00098.g8392, Scf00591.g19851, Scf01060.g23517, Scf00053.g5648, Scf00022.g3050, Scf00005.g971, Scf00001.g360, Scf01679.g25223, Scf00314.g15280, Scf01486.g24914, Scf00160.g11063, Scf00132.g9998, Scf00036.g4358, Scf01216.g24195, Scf00041.g4719, Scf00053.g5669, Scf00166.g11273, Scf00896.g22570, Scf02531.g25904, Scf01828.g25403, Scf00824.g22039,
Scf00276.g14411, ctg13622.g26941, Scf00153.g10729, Scf00025.g3264, Scf00684.g20780, Scf00039.g4616, Scf00346.g15934, Scf00791.g21796, Scf00219.g12966, Scf00533.g19121, Scf00968.g23023, Scf01419.g24764, Scf00211.g12690, Scf00224.g13085, Scf00280.g14528, Scf00134.g10057, Scf00027.g3490, Scf00050.g5491, Scf00083.g7550, Scf00444.g17798, Scf00469.g18190, Scf00109.g8901, Scf00219.g12961, Scf00039.g4605, Scf01591.g25097,
Scf02463.g25864, Scf00004.g880, Scf00563.g19492, ctg23853.g27531, Scf00014.g2092, Scf00665.g20623, Scf00151.g10692, Scf00236.g13446, Scf00109.g8909, Scf00140.g10292, Scf00614.g20102, Scf00599.g19940, Scf00625.g20190, Scf00707.g21010, Scf01838.g25413, Scf00013.g1953, Scf00043.g4947, Scf01072.g23583, Scf00141.g10317, Scf00205.g12501, Scf01741.g25296, Scf00290.g14778, Scf00088.g7836, Scf00392.g16844, Scf00371.g16440,
Scf00294.g14842, Scf00296.g14929, Scf00060.g6174, Scf00037.g4438, Scf00567.g19550, Scf01042.g23424, ctg21287.g27428, Scf00392.g16841, Scf00355.g16142, Scf00011.g1799, Scf00037.g4405, Scf00403.g17069, Scf00130.g9900, Scf01198.g24134, Scf00133.g10053, Scf00061.g6282, Scf00453.g17933, Scf01463.g24872, Scf00701.g20952, Scf00218.g12954, Scf00452.g17905, Scf00267.g14188, ctg17109.g27172, Scf00691.g20851, Scf00115.g9180,
Scf00042.g4811, Scf00061.g6276, Scf00118.g9360, Scf00897.g22579, Scf01049.g23456, Scf00008.g1401, Scf00029.g3711, Scf00041.g4789, Scf00321.g15426, Scf00001.g49, Scf00260.g14017, Scf00001.g147, Scf00059.g6106, Scf00101.g8502, Scf00170.g11416, Scf00043.g4917, Scf00048.g5326, Scf00007.g1284, Scf00209.g12639, Scf00093.g8099, Scf00037.g4402, Scf00001.g59, Scf01330.g24539, Scf00045.g5067, Scf00357.g16182,
Scf01120.g23803, Scf00601.g19962, Scf00125.g9683, Scf00314.g15290, Scf00831.g22089, Scf00330.g15615, Scf00187.g11897, Scf01392.g24686, Scf00812.g21953, Scf00183.g11747, Scf00471.g18215, Scf00021.g2955, Scf00122.g9555, Scf00287.g14710, Scf00031.g3903, Scf00420.g17379, Scf00449.g17871, Scf00705.g20981, Scf00190.g11980, Scf00018.g2620, Scf00202.g12405, Scf01864.g25431, Scf00461.g18071, Scf01551.g25043, Scf01236.g24262,
Scf00301.g15030, Scf00001.g279, Scf00644.g20406, Scf00650.g20461, Scf00001.g323, Scf00223.g13060, Scf00169.g11384, Scf01665.g25203, Scf00255.g13912, Scf00044.g4997, Scf00379.g16603, Scf00016.g2377, Scf00173.g11507, Scf00528.g19046, Scf00082.g7467, Scf00012.g1885, Scf00041.g4735, Scf01062.g23533, Scf00052.g5604, Scf00646.g20416, Scf00033.g4064, Scf00120.g9453, Scf00057.g5984, Scf00070.g6792, Scf00180.g11675,
Scf00428.g17509, Scf00211.g12695, Scf00357.g16183, Scf00701.g20947, Scf00097.g8296, Scf00048.g5298, Scf00206.g12546, Scf00041.g4715, Scf00984.g23113, Scf00041.g4729, Scf00008.g1380, Scf00008.g1470, Scf00848.g22231, Scf00669.g20656, Scf00088.g7785, Scf01073.g23588, Scf04192.g26392, Scf00181.g11721, Scf00025.g3255, Scf00245.g13663, ctg24360.g27556, Scf00232.g13348, Scf01401.g24721, Scf00004.g781, Scf00173.g11506,
Scf00965.g23008, Scf00056.g5905, Scf00067.g6617, Scf00344.g15903, Scf00187.g11896, Scf00107.g8824, Scf00709.g21022, Scf01041.g23422, Scf00107.g8800, Scf00033.g4053, Scf00002.g530, Scf00516.g18908, Scf00134.g10073, Scf00090.g7911, Scf00508.g18785, Scf00486.g18465, Scf00166.g11274, Scf00260.g14036, Scf00023.g3101, Scf00374.g16506, Scf00077.g7184, Scf00587.g19804, Scf00585.g19784, Scf00388.g16775, Scf00418.g17336,
Scf00197.g12223, Scf00220.g12983, Scf00233.g13353, Scf00002.g476, Scf00031.g3844, Scf00112.g9074, Scf00023.g3100, Scf00129.g9834, Scf00082.g7482, Scf00867.g22360, Scf00168.g11325, Scf00064.g6473, Scf00022.g3028, Scf00251.g13813, Scf00863.g22326, Scf00591.g19847, ctg48210.g28250, Scf00532.g19101, Scf01915.g25480, Scf00416.g17291, Scf01283.g24407, Scf00030.g3834, Scf00005.g939, Scf00029.g3674, Scf00063.g6393,
Scf00578.g19698, Scf01187.g24086, Scf00121.g9474, Scf00121.g9483, Scf00015.g2213, Scf00184.g11774, Scf00175.g11550, Scf00660.g20568, Scf00968.g23021, Scf04548.g26498, Scf00472.g18236, Scf00108.g8863, Scf00533.g19114, Scf00053.g5657, Scf00031.g3852, Scf00110.g8962, Scf00165.g11236, Scf00891.g22526, Scf00086.g7696, Scf00770.g21603, Scf00177.g11565, Scf00015.g2180, Scf00608.g20034, Scf00778.g21671, Scf00044.g5002,
Scf00061.g6273, Scf00092.g8002, Scf00409.g17179, Scf00465.g18118, Scf00073.g6961, Scf00445.g17802, Scf00178.g11614, Scf00248.g13736, Scf00632.g20268, Scf00349.g16009, Scf00145.g10435, Scf00018.g2635, Scf00080.g7359, Scf00532.g19105, Scf00001.g233, Scf00083.g7558, Scf00884.g22480, Scf00005.g933, Scf00029.g3739, Scf00037.g4415, Scf00425.g17437, Scf00276.g14435, Scf00598.g19915, Scf00588.g19825, Scf00060.g6155,
Scf00201.g12365, Scf00003.g664, Scf00199.g12304, Scf00086.g7726, Scf00358.g16206, Scf00096.g8292, Scf00010.g1705, Scf00053.g5694, Scf00011.g1727, Scf00858.g22298, Scf00026.g3404, Scf00845.g22201, Scf00585.g19777, Scf00001.g23, Scf00486.g18458, Scf00947.g22885, Scf00133.g10031, Scf00632.g20270, Scf00299.g14982, ctg35370.g27953, Scf00094.g8162, Scf00723.g21157, Scf00018.g2531, Scf00087.g7766, Scf00481.g18363,
Scf00448.g17857, Scf00233.g13374, Scf00514.g18886, Scf00156.g10846, Scf00012.g1892, Scf00002.g484, Scf00127.g9765, Scf00009.g1523, Scf00055.g5826, Scf00233.g13355, Scf00064.g6451, Scf00293.g14825, Scf00485.g18439, Scf00034.g4160, Scf00030.g3769, Scf00090.g7957, Scf00019.g2700, Scf00338.g15783, Scf00584.g19768, Scf00033.g4042, Scf01118.g23792, Scf01884.g25451, Scf00404.g17080, Scf00266.g14165, Scf00422.g17407,
Scf00180.g11674, Scf00021.g2902, Scf00035.g4279, Scf00911.g22666, Scf00235.g13427, Scf00044.g5010, Scf00763.g21530, Scf00148.g10561, Scf00078.g7255, Scf00013.g2060, Scf00023.g3083, Scf00765.g21553, Scf00212.g12730, Scf00075.g7050, Scf00487.g18487, Scf00018.g2540, Scf00127.g9775, Scf00868.g22368, Scf00199.g12303, Scf00729.g21221, Scf00018.g2600, Scf00180.g11690, Scf00008.g1347, Scf00046.g5165, Scf00378.g16581,
Scf01002.g23199, Scf00172.g11471, Scf00547.g19316, Scf00422.g17405, Scf00393.g16873, Scf00217.g12900, Scf00054.g5733, Scf01023.g23310, Scf00076.g7120, Scf00307.g15174, Scf00387.g16763, Scf00655.g20522, Scf00441.g17726, Scf01152.g23959, Scf00805.g21909, Scf02345.g25793, Scf00111.g8991, Scf00091.g7990, Scf00050.g5435, ctg25774.g27623, Scf00190.g11962, Scf00408.g17165, Scf00011.g1754, Scf00793.g21808, Scf00106.g8761,
Scf00015.g2254, Scf00832.g22100, Scf00320.g15410, Scf00030.g3807, Scf00004.g897, Scf00013.g2014, Scf00046.g5192, ctg10711.g26666, Scf00002.g521, Scf00129.g9871, Scf00045.g5079, Scf00049.g5355, Scf00360.g16253, Scf00202.g12403, Scf00012.g1824, Scf00251.g13798, Scf00019.g2732, Scf02957.g26078, Scf00059.g6129, Scf00297.g14960, Scf00201.g12370, Scf00007.g1282, Scf01362.g24619, Scf00709.g21029, ctg30134.g27776,
Scf00020.g2789, Scf00190.g11982, Scf00135.g10121, Scf00288.g14717, Scf00042.g4836, Scf01625.g25148, Scf00006.g1184, Scf00148.g10574, Scf00473.g18249, Scf00021.g2905, Scf00146.g10491, Scf02558.g25913, Scf00210.g12661, Scf00056.g5926, Scf00706.g21001, Scf00177.g11583, Scf00026.g3372, Scf00697.g20910, Scf00274.g14382, Scf00375.g16526, Scf01459.g24856, Scf00260.g14022, Scf00010.g1629, ctg27422.g27676, Scf00814.g21975,
Scf00061.g6283, Scf00399.g16987, Scf00084.g7630, Scf03336.g26195, Scf00008.g1376, Scf00474.g18265, Scf00458.g18036, Scf00008.g1411, Scf01531.g25008, Scf00050.g5425, Scf00014.g2096, Scf00100.g8460, Scf01363.g24624, Scf00037.g4442, Scf00640.g20350, Scf00757.g21473, Scf00875.g22416, ctg54330.g28368, Scf00080.g7367, Scf00029.g3681, Scf01324.g24516, Scf00530.g19077, Scf00163.g11151, Scf00528.g19053, Scf00078.g7254,
Scf00149.g10591, Scf00416.g17301, Scf00391.g16828, Scf00286.g14688, Scf00948.g22892, Scf00384.g16710, Scf00120.g9437, Scf00358.g16198, Scf00416.g17307, Scf00257.g13955, Scf01683.g25231, Scf00196.g12176, Scf01222.g24221, Scf00564.g19514, Scf00578.g19709, Scf00420.g17370, Scf00018.g2628, Scf00024.g3226, Scf00380.g16627, Scf01465.g24879, Scf00891.g22532, Scf00745.g21371, ctg16467.g27134, Scf00029.g3640, Scf00875.g22417,
Scf00004.g889, Scf00109.g8915, Scf01007.g23222, Scf00117.g9317, Scf00428.g17504, Scf00013.g1978, Scf00285.g14662, Scf00351.g16062, Scf00090.g7905, Scf00516.g18919, Scf00865.g22350, Scf00210.g12669, Scf00493.g18567, Scf00218.g12950, Scf00285.g14664, Scf00680.g20747, ctg16224.g27118, ctg62665.g28488, Scf00001.g135, Scf01491.g24926, Scf00013.g2006, Scf00389.g16798, Scf00210.g12652, Scf00602.g19969, Scf00071.g6819,
Scf00759.g21492, Scf00094.g8142, Scf00452.g17906, Scf00721.g21135, Scf00224.g13092, Scf00017.g2505, Scf00117.g9298, Scf00009.g1571, Scf00330.g15612, Scf00002.g435, Scf00516.g18910, Scf00148.g10581, Scf00055.g5843, Scf00228.g13194, Scf00021.g2925, Scf00521.g18986, Scf00011.g1789, Scf00378.g16584, Scf00635.g20310, Scf00002.g473, Scf00180.g11701, Scf00902.g22606, Scf00041.g4747, Scf00002.g538, Scf00037.g4440,
Scf00741.g21325, Scf00072.g6873, Scf00360.g16249, Scf00495.g18608, Scf00493.g18575, Scf00039.g4569, Scf00003.g589, Scf00188.g11939, Scf00019.g2742, Scf00041.g4748, Scf00011.g1788, Scf00101.g8477, Scf00251.g13803, Scf00038.g4481, Scf00129.g9842, Scf00889.g22514, Scf00244.g13646, Scf00156.g10872, Scf00044.g4998, Scf00154.g10784, Scf00182.g11735, Scf03100.g26123, Scf00032.g3999, Scf00438.g17673, Scf00191.g12022,
Scf00274.g14373, Scf00204.g12472, Scf00160.g11019, Scf00608.g20043, Scf00934.g22804, Scf00031.g3936, Scf00577.g19693, Scf00038.g4517, Scf00021.g2933, Scf00102.g8581, Scf00072.g6897, Scf00320.g15405, Scf00444.g17780, Scf00880.g22447, Scf00083.g7540, Scf01704.g25251, Scf00092.g8019, Scf00111.g9005, ctg37638.g28020, Scf00110.g8947, Scf00087.g7782, Scf00371.g16435, Scf00351.g16060, Scf00038.g4462, Scf00742.g21332,
Scf00044.g5011, Scf00297.g14967, Scf00039.g4542, Scf00006.g1118, Scf00772.g21629, Scf00094.g8177, Scf00138.g10188, Scf00453.g17938, Scf00503.g18704, Scf00015.g2234, Scf00009.g1554, Scf00416.g17309, Scf02060.g25603, Scf01564.g25063, Scf01762.g25320, Scf00255.g13906, Scf00116.g9241, Scf00441.g17725, ctg10558.g26640, Scf00501.g18697, Scf00016.g2363, Scf00012.g1926, Scf00004.g896, Scf00111.g8999, Scf00056.g5941,
Scf00072.g6891, Scf00010.g1619, Scf00001.g157, Scf00039.g4574, Scf01461.g24865, Scf00705.g20989, Scf00392.g16845, Scf00004.g822, Scf00280.g14525, Scf00971.g23038, Scf00280.g14530, Scf00033.g4045, Scf00459.g18040, Scf00724.g21171, Scf00091.g7983, Scf00043.g4879, Scf01054.g23483, Scf00435.g17640, Scf01577.g25083, Scf00196.g12207, Scf00130.g9914, Scf00016.g2374, Scf00045.g5077, Scf00094.g8170, Scf00657.g20547,
Scf00110.g8975, Scf01077.g23609, Scf00073.g6929, Scf04189.g26390, Scf00035.g4200, Scf01069.g23571, Scf00721.g21130, Scf00102.g8579, Scf00645.g20411, Scf00005.g972, Scf00948.g22887, Scf00196.g12183, Scf00292.g14806, Scf00518.g18939, Scf01531.g25007, Scf00205.g12502, Scf00706.g21002, Scf00091.g7984, Scf00081.g7434, Scf00107.g8828, Scf00008.g1384, Scf00014.g2087, Scf00559.g19451, Scf00065.g6497, Scf00031.g3900,
Scf00394.g16895, Scf00012.g1931, Scf00368.g16391, Scf00888.g22506, Scf00049.g5400, Scf00071.g6854, Scf00065.g6509, Scf00018.g2554, Scf00065.g6500, Scf00564.g19510, Scf00045.g5063, Scf00021.g2896, Scf00147.g10510, Scf00262.g14066, Scf00090.g7952, Scf00044.g5016, Scf00067.g6599, Scf00022.g3072, Scf00696.g20906, Scf00015.g2158, Scf00417.g17314, Scf00033.g4072, Scf00018.g2640, Scf00121.g9491, Scf00173.g11483,
Scf00095.g8192, Scf00028.g3588, Scf00016.g2330, Scf00694.g20872, Scf00096.g8260, Scf00499.g18659, Scf00225.g13110, ctg60039.g28453, Scf01525.g25000, Scf00055.g5798, Scf00112.g9086, Scf00007.g1240, Scf00066.g6535, Scf02024.g25576, Scf00416.g17290, Scf00001.g235, Scf00129.g9840, Scf00018.g2603, Scf00006.g1187, Scf00705.g20988, Scf00001.g305, Scf00334.g15688, Scf00523.g19006, Scf00443.g17761, Scf00104.g8662,
Scf00406.g17126, Scf00270.g14274, Scf00029.g3684, Scf00283.g14612, Scf00003.g733, Scf00645.g20412, Scf00663.g20612, Scf00222.g13036, Scf00422.g17403, Scf00081.g7396, Scf00073.g6939, Scf00300.g14998, Scf02872.g26048, Scf00222.g13035, Scf00012.g1907, Scf00277.g14463, Scf00145.g10439, Scf00066.g6585, Scf00472.g18239, Scf00259.g14003, Scf00046.g5195, Scf00097.g8312, Scf00601.g19955, Scf00175.g11560, Scf00041.g4736,
Scf00095.g8198, Scf00636.g20313, Scf00259.g13992, Scf00360.g16246, Scf00464.g18099, Scf00161.g11089, Scf00023.g3144, Scf00007.g1231, Scf03562.g26252, Scf00499.g18668, Scf00549.g19341, Scf00334.g15697, Scf00448.g17858, Scf03789.g26294, Scf00520.g18968, Scf00222.g13033, Scf00113.g9106, Scf00011.g1803, Scf00906.g22628, Scf00132.g9983, Scf00110.g8959, Scf00041.g4790, Scf00061.g6285, Scf00110.g8936, Scf00017.g2417,
Scf01039.g23407, Scf00195.g12170, Scf01459.g24857, Scf00169.g11355, Scf00027.g3434, Scf00010.g1595, Scf00202.g12401, Scf00007.g1260, Scf00071.g6843, Scf00064.g6437, Scf00728.g21212, Scf00004.g874, Scf01014.g23264, Scf00047.g5277, Scf00264.g14128, Scf00221.g13010, Scf00262.g14094, Scf00030.g3814, Scf00143.g10374, Scf00100.g8448, Scf02867.g26046, Scf00265.g14142, Scf00069.g6760, Scf00059.g6143, Scf00023.g3128,
Scf00091.g7961, Scf00122.g9562, Scf00327.g15555, Scf00191.g12024, Scf00022.g3045, Scf00012.g1911, Scf00107.g8836, Scf00109.g8888, Scf00647.g20423, Scf00200.g12354, Scf00004.g796, Scf00749.g21401, Scf00260.g14043, Scf00360.g16245, Scf00371.g16444, Scf00393.g16869, Scf00228.g13198, Scf00067.g6613, Scf00094.g8158, Scf01520.g24992, Scf00322.g15443, Scf00026.g3360, Scf00640.g20356, Scf00737.g21293, Scf00041.g4785,
Scf00041.g4756, Scf00009.g1502, Scf01098.g23707, ctg19581.g27339, Scf00862.g22321, Scf00045.g5098, ctg38091.g28028, Scf00012.g1914, Scf00157.g10912, Scf00373.g16497, Scf00716.g21093, Scf00025.g3332, Scf00008.g1385, Scf00190.g11997, Scf00041.g4714, Scf00006.g1196, Scf00023.g3110, Scf00300.g15010, Scf00020.g2768, Scf00488.g18512, Scf00943.g22852, Scf00267.g14212, Scf00212.g12732, Scf00187.g11911, Scf00127.g9780,
Scf02952.g26075, Scf00077.g7151, Scf00046.g5123, Scf00016.g2381, Scf01714.g25267, Scf00393.g16868, Scf04007.g26352, Scf00021.g2867, Scf00012.g1830, Scf00281.g14567, Scf00252.g13836, Scf00805.g21914, Scf00271.g14306, Scf00665.g20618, Scf00089.g7850, Scf00001.g67, Scf00690.g20835, Scf04416.g26458, Scf01804.g25366, Scf00021.g2941, Scf00967.g23015, Scf00075.g7041, Scf00101.g8491, Scf00541.g19241, Scf00493.g18576,
Scf00020.g2787, Scf00218.g12933, Scf00008.g1377, Scf00001.g27, Scf00009.g1537, Scf00630.g20254, Scf00052.g5576, Scf00076.g7115, Scf01194.g24116, Scf00139.g10225, Scf00393.g16863, Scf00279.g14502, Scf00032.g3998, Scf00055.g5842, Scf00229.g13255, Scf01066.g23559, Scf00429.g17517, Scf00019.g2738, Scf00101.g8522, Scf00422.g17404, Scf03921.g26327, Scf04466.g26465, Scf01612.g25130, Scf00059.g6105, Scf01552.g25049,
Scf00281.g14565, Scf00122.g9534, Scf01465.g24878, Scf00160.g11023, Scf00018.g2590, Scf00014.g2085, Scf00124.g9643, Scf00142.g10348, Scf00633.g20285, Scf00014.g2072, Scf00889.g22515, Scf00544.g19272, Scf00120.g9431, Scf00004.g748, Scf00001.g114, Scf00040.g4653, Scf00198.g12285, Scf01010.g23236, Scf01383.g24667, Scf01147.g23931, Scf02928.g26065, Scf00941.g22846, Scf00499.g18669, Scf00067.g6609, Scf00297.g14952,
Scf00218.g12938, Scf00872.g22397, Scf00268.g14220, Scf00400.g17008, Scf00465.g18120, Scf00080.g7377, Scf00058.g6028, ctg09981.g26589, Scf00169.g11386, Scf00015.g2257, Scf01298.g24436, Scf00181.g11720, Scf00094.g8168, ctg59643.g28443, ctg11603.g26753, Scf00134.g10080, Scf00630.g20261, Scf00212.g12716, Scf00331.g15634, Scf00041.g4737, Scf00327.g15548, Scf00125.g9672, Scf00193.g12084, Scf00081.g7393, Scf00191.g12029,
Scf00040.g4701, Scf00721.g21129, Scf00098.g8365, Scf00026.g3349, Scf02922.g26064, Scf00041.g4779, Scf01031.g23362, Scf00390.g16816, Scf00163.g11154, Scf00041.g4718, Scf00088.g7788, Scf00029.g3714, Scf00196.g12189, Scf00164.g11216, Scf00100.g8424, Scf00264.g14106, Scf00029.g3659, Scf00004.g762, Scf00960.g22974, Scf00047.g5250, Scf00913.g22681, Scf00140.g10282, Scf00013.g1956, Scf00508.g18782, Scf00001.g372,
Scf02857.g26039, Scf00135.g10109, Scf00024.g3229, Scf00741.g21326, Scf00044.g5003, Scf00725.g21186, Scf02031.g25578, Scf00014.g2103, Scf00632.g20269, Scf00020.g2805, Scf00059.g6128, Scf00064.g6446, Scf00118.g9368, Scf00466.g18131, Scf00042.g4875, Scf00088.g7793, Scf00207.g12562, Scf00321.g15430, Scf01399.g24716, Scf00119.g9419, Scf00127.g9781, Scf00970.g23034, Scf00019.g2711, Scf00097.g8322, Scf01034.g23377,
Scf00242.g13588, Scf00559.g19450, Scf00007.g1208, Scf00145.g10438, Scf00760.g21506, Scf00049.g5416, Scf00964.g23000, Scf00191.g12017, Scf01347.g24580, Scf00411.g17216, Scf01947.g25512, Scf00478.g18307, Scf00368.g16406, Scf00661.g20583, Scf00225.g13133, Scf01003.g23209, Scf00785.g21738, Scf00265.g14146, Scf00218.g12958, Scf03349.g26198, Scf00766.g21560, Scf00644.g20405, Scf00319.g15396, Scf00254.g13882, Scf00086.g7677,
Scf00287.g14715, Scf00004.g765, Scf00019.g2716, Scf03917.g26325, Scf00004.g778, Scf00118.g9337, Scf00001.g103, Scf00110.g8957, Scf00175.g11561, Scf00919.g22720, Scf00685.g20784, Scf00001.g168, Scf00298.g14974, Scf02954.g26077, Scf00023.g3152, Scf00193.g12094, Scf00910.g22662, Scf02014.g25567, Scf00133.g10012, Scf00892.g22542, Scf00012.g1893, Scf00347.g15969, Scf00018.g2631, Scf00552.g19359, Scf00401.g17038,
ctg11132.g26702, Scf00080.g7352, Scf00159.g10976, Scf00443.g17767, Scf00011.g1752, Scf00363.g16321, ctg58748.g28433, Scf00378.g16579, Scf00541.g19237, Scf00127.g9776, Scf00016.g2373, Scf00196.g12190, Scf00603.g19989, Scf00047.g5230, Scf00180.g11679, Scf00748.g21393, Scf01901.g25473, Scf00352.g16082, Scf01546.g25035, Scf00011.g1798, Scf00145.g10428, Scf00044.g5036, Scf00954.g22930, Scf00431.g17557, Scf00787.g21757,
Scf00096.g8275, ctg43746.g28167, Scf00244.g13636, Scf00016.g2360, Scf00309.g15201, Scf01385.g24672, Scf00400.g17009, Scf00056.g5909, ctg26371.g27641, Scf00153.g10734, Scf00056.g5904, Scf00068.g6686, Scf00112.g9031, Scf00453.g17931, Scf00425.g17456, Scf00352.g16090, Scf00715.g21082, Scf00158.g10952, Scf00106.g8779, Scf00490.g18546, Scf00279.g14500, Scf00301.g15026, Scf00021.g2927, Scf00006.g1127, Scf00639.g20333,
Scf00056.g5898, Scf00078.g7215, Scf01435.g24812, ctg25384.g27611, Scf00867.g22359, Scf00430.g17537, Scf00126.g9728, ctg17671.g27208, Scf00530.g19073, Scf00328.g15564, Scf00069.g6754, Scf00536.g19158, Scf00280.g14529, Scf00846.g22212, Scf00799.g21855, Scf00558.g19436, Scf00105.g8727, Scf00289.g14752, Scf00116.g9277, Scf00192.g12040, Scf00005.g995, Scf00056.g5927, Scf00034.g4107, Scf00201.g12366, Scf02261.g25743,
Scf00906.g22635, Scf00401.g17037, ctg43327.g28157, Scf00670.g20678, Scf00601.g19958, Scf00296.g14917, Scf01807.g25368, Scf00095.g8185, Scf01057.g23496, Scf01195.g24120, Scf01746.g25304, Scf00004.g780, Scf00038.g4520, Scf00536.g19163, ctg13091.g26891, Scf00562.g19475, Scf00006.g1117, Scf00135.g10107, Scf00028.g3566, Scf00229.g13245, Scf00064.g6467, Scf00033.g4075, Scf00010.g1696, Scf00386.g16739, Scf00026.g3421,
Scf00370.g16432, Scf01321.g24505, Scf01034.g23376, Scf00599.g19926, Scf00780.g21686, Scf00264.g14113, Scf00745.g21368, Scf00137.g10170, Scf02086.g25631, Scf00039.g4537, Scf00001.g52, Scf00040.g4636, Scf00074.g6984, Scf00195.g12161, Scf00140.g10280, Scf00003.g628, Scf02867.g26047, Scf00231.g13300, Scf00094.g8179, Scf00297.g14947, Scf01797.g25357, Scf00763.g21529, Scf00279.g14516, Scf00010.g1641, Scf00596.g19897,
Scf01062.g23532, Scf02098.g25639, Scf00785.g21733, Scf00047.g5206, Scf00276.g14436, Scf01431.g24798, Scf00021.g2969, Scf00402.g17053, Scf00037.g4396, Scf00056.g5921, Scf00111.g8989, Scf00327.g15559, Scf00066.g6554, Scf00096.g8277, Scf01124.g23826, Scf00376.g16548, Scf00009.g1476, Scf00149.g10616, Scf00443.g17758, Scf00530.g19070, Scf00552.g19358, Scf00007.g1331, Scf00637.g20323, Scf00761.g21509, Scf01118.g23797,
Scf00001.g322, Scf00393.g16862, Scf00891.g22531, Scf00050.g5474, Scf01162.g24005, Scf03614.g26260, Scf00110.g8942, Scf00017.g2406, Scf00013.g2052, Scf00101.g8525, Scf00508.g18780, Scf00054.g5761, Scf00280.g14534, Scf00049.g5393, Scf00348.g15990, Scf00023.g3166, Scf00187.g11913, Scf00158.g10953, ctg17730.g27215
